Organism: Arabidopsis halleri
Source: PlantRegMap
Method: promoter motif matches that lie in conserved elements or pass the FunTFBS conservation filter

Targets with a functional binding site (FunTFBS) (51):
Araha.9462s0004, Araha.6467s0002, Araha.0323s0002, Araha.46031s0003, Araha.9216s0002, Araha.14524s0008, Araha.8490s0012, Araha.7837s0005, Araha.16445s0001, Araha.2117s0006, Araha.5506s0005, Araha.16901s0006, Araha.5618s0012, Araha.18637s0002, Araha.0283s0005, Araha.8063s0001, Araha.13692s0018, Araha.11615s0007, Araha.7575s0003, Araha.1971s0007, Araha.1635s0001, Araha.2301s0006, Araha.16221s0005, Araha.31673s0004, Araha.41014s0003,
Araha.0709s0001, Araha.26702s0001, Araha.1249s0004, Araha.3539s0015, Araha.3440s0005, Araha.2584s0002, Araha.48458s0002, Araha.1964s0010, Araha.60507s0006, Araha.9576s0002, Araha.14540s0001, Araha.5353s0004, Araha.3091s0001, Araha.6467s0003, Araha.2817s0011, Araha.10656s0012, Araha.7406s0007, Araha.12445s0009, Araha.14369s0001, Araha.12581s0003, Araha.10572s0003, Araha.18741s0002, Araha.7369s0014, Araha.1696s0002, Araha.12093s0001,
Araha.35300s0001

Targets with a motif in a conserved element (235):
Araha.0018s0010, Araha.0128s0002, Araha.0297s0009, Araha.0363s0006, Araha.0367s0005, Araha.0368s0012, Araha.0368s0013, Araha.0403s0008, Araha.0436s0003, Araha.0550s0008, Araha.0550s0015, Araha.0550s0024, Araha.0569s0004, Araha.0632s0027, Araha.0650s0005, Araha.0689s0017, Araha.0796s0001, Araha.0879s0010, Araha.0898s0012, Araha.10017s0005, Araha.10204s0001, Araha.10220s0001, Araha.10262s0001, Araha.10347s0003, Araha.10415s0019,
Araha.10518s0002, Araha.1071s0002, Araha.11010s0004, Araha.11097s0006, Araha.11126s0004, Araha.11126s0005, Araha.11523s0005, Araha.11615s0005, Araha.11630s0022, Araha.11909s0001, Araha.12285s0007, Araha.1249s0001, Araha.12581s0006, Araha.12605s0009, Araha.1277s0003, Araha.12798s0019, Araha.12798s0020, Araha.12837s0001, Araha.13048s0011, Araha.13048s0012, Araha.1304s0016, Araha.1329s0015, Araha.13428s0004, Araha.13516s0001, Araha.13526s0004,
Araha.13651s0001, Araha.13672s0010, Araha.1373s0010, Araha.13855s0002, Araha.1420s0006, Araha.14454s0008, Araha.14574s0002, Araha.14596s0003, Araha.14933s0001, Araha.14933s0007, Araha.15314s0004, Araha.15383s0001, Araha.15521s0006, Araha.1589s0005, Araha.1615s0014, Araha.16265s0005, Araha.16452s0005, Araha.1647s0001, Araha.16488s0001, Araha.16488s0006, Araha.1654s0002, Araha.1682s0006, Araha.1729s0002, Araha.17390s0001, Araha.17452s0002,
Araha.17605s0002, Araha.17825s0001, Araha.17851s0003, Araha.17851s0004, Araha.1790s0009, Araha.1835s0010, Araha.1906s0007, Araha.19157s0001, Araha.1918s0009, Araha.1918s0010, Araha.1918s0011, Araha.19412s0002, Araha.19609s0002, Araha.1971s0002, Araha.2084s0009, Araha.2124s0007, Araha.2135s0005, Araha.21908s0004, Araha.21986s0004, Araha.2219s0001, Araha.22514s0003, Araha.2280s0010, Araha.23164s0005, Araha.23164s0006, Araha.23330s0009,
Araha.23368s0029, Araha.2360s0001, Araha.24127s0007, Araha.24710s0002, Araha.2471s0002, Araha.24789s0002, Araha.2499s0003, Araha.2549s0012, Araha.25874s0003, Araha.2632s0001, Araha.26563s0004, Araha.26563s0008, Araha.26927s0002, Araha.2716s0007, Araha.27649s0003, Araha.2771s0006, Araha.2773s0029, Araha.27768s0003, Araha.2779s0008, Araha.28944s0002, Araha.2901s0003, Araha.29289s0003, Araha.2933s0005, Araha.30177s0007, Araha.3034s0033,
Araha.30864s0001, Araha.31003s0002, Araha.3112s0006, Araha.31166s0001, Araha.3134s0014, Araha.3134s0015, Araha.3134s0023, Araha.32082s0001, Araha.32425s0001, Araha.32726s0001, Araha.3284s0007, Araha.3284s0020, Araha.3286s0002, Araha.3305s0001, Araha.3362s0052, Araha.3365s0006, Araha.3403s0047, Araha.35397s0001, Araha.3539s0008, Araha.35607s0004, Araha.35607s0005, Araha.35641s0001, Araha.3597s0018, Araha.3642s0002, Araha.37234s0008,
Araha.37389s0004, Araha.39079s0004, Araha.39649s0006, Araha.4005s0004, Araha.40074s0002, Araha.40074s0003, Araha.40357s0004, Araha.40385s0002, Araha.40385s0003, Araha.4056s0009, Araha.41014s0001, Araha.42842s0004, Araha.4375s0001, Araha.4425s0028, Araha.4425s0036, Araha.4584s0004, Araha.46031s0002, Araha.4629s0007, Araha.4647s0004, Araha.4647s0013, Araha.4706s0030, Araha.4747s0007, Araha.4753s0001, Araha.4867s0001, Araha.48721s0003,
Araha.4978s0002, Araha.5002s0001, Araha.5020s0003, Araha.5052s0024, Araha.5052s0025, Araha.5101s0001, Araha.5101s0010, Araha.5102s0010, Araha.5106s0002, Araha.51168s0003, Araha.5144s0005, Araha.5235s0002, Araha.5259s0002, Araha.52989s0005, Araha.5299s0002, Araha.5348s0012, Araha.5382s0001, Araha.5647s0002, Araha.5855s0005, Araha.5856s0009, Araha.5929s0004, Araha.5953s0005, Araha.6003s0011, Araha.6236s0011, Araha.6236s0017,
Araha.6310s0003, Araha.6310s0005, Araha.6345s0006, Araha.6366s0002, Araha.6729s0009, Araha.6817s0003, Araha.6848s0001, Araha.6929s0005, Araha.7176s0001, Araha.7206s0013, Araha.7430s0001, Araha.7463s0002, Araha.7463s0003, Araha.7612s0016, Araha.7885s0005, Araha.7888s0002, Araha.7961s0001, Araha.8162s0004, Araha.8175s0002, Araha.8614s0005, Araha.8919s0008, Araha.8952s0003, Araha.9059s0002, Araha.9087s0016, Araha.9118s0006,
Araha.9156s0001, Araha.9182s0001, Araha.9462s0001, Araha.9462s0002, Araha.9536s0004, Araha.9614s0008, Araha.9614s0013, Araha.9679s0007, Araha.9773s0004, Araha.9836s0004

Regulon: Araha.4235s0023 targets
